# Lipid metabolism > lipid degradation > triacylglycerol lipase activities

Organism: Ostreococcus lucimarinus
Source: MapMan bin assignment (Mercator4 X4, Ensembl Plants 39)

Lipid metabolism > lipid degradation > triacylglycerol lipase activities > diacyl-/triacylglycerol lipase activities (5):
OSTLU_27638, OSTLU_31875, OSTLU_4077, OSTLU_41292, OSTLU_88172

Identifier: 5.7.1
Parent bin: Lipid metabolism > lipid degradation
Child terms with annotated genes: Lipid metabolism > lipid degradation > triacylglycerol lipase activities > diacyl-/triacylglycerol lipase activities (5)
